K4D5X0
Organism: Solanum lycopersicum

Ligands in cell-cell communication lists:
K4C1Q6: listed by PlantPhoneDB; from orthologs
LeEXP2: listed by PlantPhoneDB; from orthologs